EMBL GEMs Marinomonas mediterranea MMB 1: Lysine metabolism
Organism: Marinomonas mediterranea MMB 1
16 reactions and 8 genes.
The model file names no subsystems; reactions are grouped by the subsystem or pathway that their identifiers have in BiGG, VMH, KEGG or MetaCyc, so a group may be only a fragment of its pathway.

1. Lysine oxygenase, EC 1.13.12.2
   L-Lysine + O2 -> CO2 + H+ + H2O + 5-Aminopentanamide  (cytosol)

2. APENTAMAH, EC 3.5.1.30
   H2O + 5-Aminopentanamide -> 5-Aminopentanoate + Ammonia  (cytosol)

3. 5-aminopentanoate:2-oxoglutarate aminotransferase, EC 2.6.1.48
   2-Oxoglutarate + 5-Aminopentanoate <-> L-Glutamate + 5-Oxopentanoate  (cytosol)
   Genes: WP_013659259.1

4. 2 aminoadipate transaminase, EC 2.6.1.39
   L-Glutamate + 2 Oxoadipate <-> 2-Oxoglutarate + L 2 Aminoadipate  (cytosol)

5. D Lysine2 oxoglutarate aminotransferase
   2-Oxoglutarate + D-Lysine <-> D-Glutamate + 6-Amino-2-oxohexanoate  (cytosol)

6. PPD2CSPp spontaneous cyclization reaction
   6-Amino-2-oxohexanoate <-> H2O + Delta1-Piperideine-2-carboxylate  (cytosol)

7. L PipecolateNADP 2 oxidoreductase, EC 1.5.1.21
   H+ + NADPH + Delta1-Piperideine-2-carboxylate -> NADP+ + L-Pipecolate  (cytosol)

8. L Pipecolateoxygen 1 6 oxidoreductase, EC 1.5.3.7
   O2 + L-Pipecolate -> H+ + Hydrogen peroxide + 2,3,4,5-Tetrahydropyridine-2-carboxylate  (cytosol)
   Genes: WP_013662657.1

9. AAPSAS, EC 1.2.1.31, 1.4.1.18
   H+ + H2O + 2,3,4,5-Tetrahydropyridine-2-carboxylate <-> L 2 Aminoadipate 6 semialdehyde  (cytosol)

10. L-aminoadipate-semialdehyde dehydrogenase (NADH), EC 1.2.1.31
   H2O + NAD+ + L 2 Aminoadipate 6 semialdehyde -> 2 H+ + NADH + L 2 Aminoadipate  (cytosol)
   Genes: WP_013662658.1

11. Glutarate-semialdehyde:NAD+ oxidoreductase, EC 1.2.1.20
   H2O + NAD+ + 5-Oxopentanoate -> 2 H+ + NADH + Glutarate  (cytosol)
   Genes: WP_013659260.1 or WP_013662110.1

12. Glutaryl-CoA synthetase, EC 6.2.1.6
   ATP + CoA + Glutarate -> ADP + Phosphate + Glutaryl-CoA  (cytosol)
   Genes: WP_013660688.1

13. Glutaryl-CoA dehydrogenase (citosol), EC 1.3.99.7
   FAD + H+ + Glutaryl-CoA -> Crotonoyl-CoA + CO2 + FADH2  (cytosol)

14. Lysine racemase, EC 5.1.1.9
   L-Lysine <-> D-Lysine  (cytosol)

15. 2 Oxoadipatelipoamde 2 oxidoreductase decarboxylating and acceptor succinylating, EC 1.2.4.2
   H+ + 2 Oxoadipate + Lipoamide -> CO2 + S-Glutaryldihydrolipoamide  (cytosol)
   Genes: WP_013660685.1

16. Glutaryl CoAdihydrolipoamide S succinyltransferase, EC 2.3.1.61
   CoA + S-Glutaryldihydrolipoamide -> Dihydrolipoamide + Glutaryl-CoA  (cytosol)
   Genes: WP_013660684.1

Genes: WP_013662658.1, WP_013659259.1, WP_013660688.1, WP_013660684.1, WP_013662657.1, WP_013660685.1, WP_013659260.1, WP_013662110.1